# Purine metabolism - Thermatribacter velox
KEGG pathway tvx00230
Organism: Thermatribacter velox (Prokaryotes > Bacteria > Atribacterota > Thermatribacter)
Projected from a reference pathway through KEGG orthologs, so not all of it need apply to this organism.
Only part of this genome's gene assignments is listed here.
Class: Metabolism > Nucleotide metabolism

De novo purine biosynthesis, PRPP + glutamine => IMP (module M00048, complete in this genome):
Step 1: 5-Phospho-alpha-D-ribose 1-diphosphate + L-Glutamine => 5-Phosphoribosylamine. 5-Phosphoribosylamine + Diphosphate + L-Glutamate <=> L-Glutamine + 5-Phospho-alpha-D-ribose 1-diphosphate + H2O (R01072, EC 2.4.2.14). Catalysed by amidophosphoribosyltransferase: purF (QBE54_02780).
Step 2: 5-Phosphoribosylamine => 5'-Phosphoribosylglycinamide. ATP + 5-Phosphoribosylamine + Glycine <=> ADP + Orthophosphate + 5'-Phosphoribosylglycinamide (R04144, EC 6.3.4.13). Catalysed by phosphoribosylamine---glycine ligase: purD (QBE54_05385).
Step 3: 5'-Phosphoribosylglycinamide => 5'-Phosphoribosyl-N-formylglycinamide. 10-Formyltetrahydrofolate + 5'-Phosphoribosylglycinamide <=> Tetrahydrofolate + 5'-Phosphoribosyl-N-formylglycinamide (R04325, EC 2.1.2.2). Catalysed by phosphoribosylglycinamide formyltransferase 1: purN (QBE54_05380).
Step 4: 5'-Phosphoribosyl-N-formylglycinamide => 2-(Formamido)-N1-(5'-phosphoribosyl)acetamidine. ATP + 5'-Phosphoribosyl-N-formylglycinamide + L-Glutamine + H2O <=> ADP + Orthophosphate + 2-(Formamido)-N1-(5'-phosphoribosyl)acetamidine + L-Glutamate (R04463, EC 6.3.5.3). Catalysed by phosphoribosylformylglycinamidine synthase subunit PurS: purS (QBE54_02765); phosphoribosylformylglycinamidine synthase subunit PurQ / glutaminase: purQ (QBE54_02770); phosphoribosylformylglycinamidine synthase subunit PurL: purL (QBE54_02775).
Step 5: 2-(Formamido)-N1-(5'-phosphoribosyl)acetamidine => Aminoimidazole ribotide. ATP + 2-(Formamido)-N1-(5'-phosphoribosyl)acetamidine <=> ADP + Orthophosphate + Aminoimidazole ribotide (R04208, EC 6.3.3.1). Catalysed by phosphoribosylformylglycinamidine cyclo-ligase: purM (QBE54_05375).
Step 6: Aminoimidazole ribotide => 5-Carboxyamino-1-(5-phospho-D-ribosyl)imidazole. Reaction R07404.
Step 7: 5-Carboxyamino-1-(5-phospho-D-ribosyl)imidazole <=> 1-(5-Phospho-D-ribosyl)-5-amino-4-imidazolecarboxylate (R07405, EC 5.4.99.18). Catalysed by 5-(carboxyamino)imidazole ribonucleotide mutase: purE (QBE54_05555).
Step 8: 1-(5-Phospho-D-ribosyl)-5-amino-4-imidazolecarboxylate <=> 1-(5'-Phosphoribosyl)-5-amino-4-(N-succinocarboxamide)-imidazole. ATP + 1-(5-Phospho-D-ribosyl)-5-amino-4-imidazolecarboxylate + L-Aspartate <=> ADP + Orthophosphate + 1-(5'-Phosphoribosyl)-5-amino-4-(N-succinocarboxamide)-imidazole (R04591, EC 6.3.2.6). Catalysed by phosphoribosylaminoimidazole-succinocarboxamide synthase: purC (QBE54_11120).
Step 9: 1-(5'-Phosphoribosyl)-5-amino-4-(N-succinocarboxamide)-imidazole <=> 1-(5'-Phosphoribosyl)-5-amino-4-imidazolecarboxamide. 1-(5'-Phosphoribosyl)-5-amino-4-(N-succinocarboxamide)-imidazole <=> Fumarate + 1-(5'-Phosphoribosyl)-5-amino-4-imidazolecarboxamide (R04559, EC 4.3.2.2). Catalysed by adenylosuccinate lyase: purB (QBE54_05370).
Step 10: 1-(5'-Phosphoribosyl)-5-amino-4-imidazolecarboxamide => 1-(5'-Phosphoribosyl)-5-formamido-4-imidazolecarboxamide. 10-Formyltetrahydrofolate + 1-(5'-Phosphoribosyl)-5-amino-4-imidazolecarboxamide <=> Tetrahydrofolate + 1-(5'-Phosphoribosyl)-5-formamido-4-imidazolecarboxamide (R04560, EC 2.1.2.3). Catalysed by phosphoribosylaminoimidazolecarboxamide formyltransferase / IMP cyclohydrolase: purH (QBE54_07140).
Step 11: 1-(5'-Phosphoribosyl)-5-formamido-4-imidazolecarboxamide <=> IMP. IMP + H2O <=> 1-(5'-Phosphoribosyl)-5-formamido-4-imidazolecarboxamide (R01127, EC 3.5.4.10). Catalysed by phosphoribosylaminoimidazolecarboxamide formyltransferase / IMP cyclohydrolase: purH.

Adenine ribonucleotide degradation, AMP => Urate (module M00958, partly present):
Step 1: AMP => IMP. Reaction R00181.
Step 2: IMP => Inosine. IMP + H2O <=> Inosine + Orthophosphate (R01126, EC 3.1.3.5). Catalysed by 5'-nucleotidase: QBE54_01530; 5'/3'-nucleotidase: surE (QBE54_03345).
Step 3: From the substrate of step 1: AMP => Adenosine. AMP + H2O <=> Adenosine + Orthophosphate (R00183, EC 3.1.3.5). Catalysed by 5'-nucleotidase: QBE54_01530; 5'/3'-nucleotidase: surE.
Step 4: Adenosine => Inosine. Adenosine + H2O <=> Inosine + Ammonia (R01560, EC 3.5.4.4). Catalysed by purine-nucleoside/S-methyl-5'-thioadenosine phosphorylase / adenosine deaminase: pgeF (QBE54_11150).
Step 5: Inosine <=> Hypoxanthine. Inosine + Orthophosphate <=> Hypoxanthine + alpha-D-Ribose 1-phosphate (R01863, EC 2.4.2.1). Catalysed by purine-nucleoside/S-methyl-5'-thioadenosine phosphorylase / adenosine deaminase: pgeF.
Step 6: Hypoxanthine => Xanthine. Reaction R01768 or R01769.
Step 7: Xanthine => Urate. Reaction R02103 or R02107.

Guanine ribonucleotide biosynthesis, IMP => GDP,GTP (module M00050, partly present):
Step 1: IMP => Xanthosine 5'-phosphate. Reaction R01130.
Step 2: Xanthosine 5'-phosphate => GMP. ATP + Xanthosine 5'-phosphate + Ammonia <=> AMP + Diphosphate + GMP (R01230, EC 6.3.5.2). Catalysed by GMP synthase (glutamine-hydrolysing): guaA (QBE54_06490). Alternatively: ATP + Xanthosine 5'-phosphate + L-Glutamine + H2O <=> AMP + Diphosphate + GMP + L-Glutamate (R01231, EC 6.3.5.2). Catalysed by GMP synthase (glutamine-hydrolysing): guaA.
Step 3: GMP <=> GDP. ATP + GMP <=> ADP + GDP (R00332, EC 2.7.4.8). Catalysed by guanylate kinase: gmk (QBE54_06155).
Step 4: GDP <=> GTP. Reaction R00330.

Guanine ribonucleotide degradation, GMP => Urate (module M00959, partly present):
Step 1: GMP => Guanosine. GMP + H2O <=> Guanosine + Orthophosphate (R01227, EC 3.1.3.5). Catalysed by 5'-nucleotidase: QBE54_01530; 5'/3'-nucleotidase: surE.
Step 2: Guanosine <=> Guanine. Guanosine + Orthophosphate <=> Guanine + alpha-D-Ribose 1-phosphate (R02147, EC 2.4.2.1). Catalysed by purine-nucleoside/S-methyl-5'-thioadenosine phosphorylase / adenosine deaminase: pgeF.
Step 3: Guanine => Xanthine. Reaction R01676.
Step 4: Xanthine => Urate. Reaction R02103 or R02107.

Further reactions:
* N6-(1,2-Dicarboxyethyl)-AMP => AMP. N6-(1,2-Dicarboxyethyl)-AMP <=> Fumarate + AMP (R01083, EC 4.3.2.2). Catalysed by adenylosuccinate lyase: purB.
* Hypoxanthine => IMP. IMP + Diphosphate <=> Hypoxanthine + 5-Phospho-alpha-D-ribose 1-diphosphate (R01132, EC 2.4.2.8). Catalysed by hypoxanthine phosphoribosyltransferase: hpt (QBE54_01810), hpt (QBE54_05940).
* dAMP <=> Deoxyadenosine. dAMP + H2O <=> Deoxyadenosine + Orthophosphate (R02088, EC 3.1.3.5). Catalysed by 5'-nucleotidase: QBE54_01530; 5'/3'-nucleotidase: surE.
* Adenosine <=> Adenine. Adenosine + Orthophosphate <=> Adenine + alpha-D-Ribose 1-phosphate (R01561, EC 2.4.2.1). Catalysed by purine-nucleoside/S-methyl-5'-thioadenosine phosphorylase / adenosine deaminase: pgeF.
* Xanthine => Xanthosine 5'-phosphate. Xanthosine 5'-phosphate + Diphosphate <=> Xanthine + 5-Phospho-alpha-D-ribose 1-diphosphate (R02142, EC 2.4.2.8). Catalysed by hypoxanthine phosphoribosyltransferase: hpt.
* Xanthosine 5'-phosphate => Xanthosine. Xanthosine 5'-phosphate + H2O <=> Xanthosine + Orthophosphate (R02719, EC 3.1.3.5). Catalysed by 5'-nucleotidase: QBE54_01530; 5'/3'-nucleotidase: surE.
* ATP => AMP. ATP + H2O <=> AMP + Diphosphate (R00087, EC 3.6.1.9). Catalysed by nucleoside triphosphate diphosphatase: mazG (QBE54_11325).
* Guanine => GMP. GMP + Diphosphate <=> Guanine + 5-Phospho-alpha-D-ribose 1-diphosphate (R01229, EC 2.4.2.8). Catalysed by hypoxanthine phosphoribosyltransferase: hpt.
* dGTP => dGMP. dGTP + H2O <=> dGMP + Diphosphate (R01855, EC 3.6.1.-). Catalysed by XTP/dITP diphosphohydrolase: rdgB (QBE54_10835).
* dGMP <=> Deoxyguanosine. dGMP + H2O <=> Deoxyguanosine + Orthophosphate (R01968, EC 3.1.3.5). Catalysed by 5'-nucleotidase: QBE54_01530; 5'/3'-nucleotidase: surE.
* dGMP <=> dGDP. ATP + dGMP <=> ADP + dGDP (R02090, EC 2.7.4.8). Catalysed by guanylate kinase: gmk.
* N6-Succino-2-amino-2'-deoxyadenylate => dZMP. N6-Succino-2-amino-2'-deoxyadenylate <=> dZMP + Fumarate (R12851, EC 4.3.2.2). Catalysed by adenylosuccinate lyase: purB.
* dZMP => dZDP. dZMP + ATP <=> dZDP + ADP (R12852, EC 2.7.4.8). Catalysed by guanylate kinase: gmk.
* GTP => GMP. GTP + H2O <=> GMP + Diphosphate (R00426, EC 3.6.1.9). Catalysed by nucleoside triphosphate diphosphatase: mazG.
* ITP => IMP. ITP + H2O <=> IMP + Diphosphate (R00720, EC 3.6.1.66). Catalysed by XTP/dITP diphosphohydrolase: rdgB; nucleoside triphosphate diphosphatase: mazG.
* alpha-D-Ribose 1-phosphate <=> D-Ribose 5-phosphate (R01057, EC 5.4.2.7). Catalysed by phosphopentomutase: QBE54_06915.
* XTP => Xanthosine 5'-phosphate. XTP + H2O <=> Xanthosine 5'-phosphate + Diphosphate (R02720, EC 3.6.1.66). Catalysed by XTP/dITP diphosphohydrolase: rdgB.
* dITP => 2'-Deoxyinosine 5'-phosphate. dITP + H2O <=> 2'-Deoxyinosine 5'-phosphate + Diphosphate (R03531, EC 3.6.1.66). Catalysed by XTP/dITP diphosphohydrolase: rdgB.
* 3'-AMP => Adenosine. 3'-AMP + H2O <=> Adenosine + Orthophosphate (R01562, EC 3.1.3.6). Catalysed by 5'/3'-nucleotidase: surE.
* Guanosine 3'-phosphate => Guanosine. Guanosine 3'-phosphate + H2O <=> Guanosine + Orthophosphate (R02148, EC 3.1.3.6). Catalysed by 5'/3'-nucleotidase: surE.

Modules complete in this genome:
* De novo purine biosynthesis, PRPP + glutamine => IMP (M00048)
